Adenosylcobalamin biosynthesis in Acidothermus cellulolyticus 11B

Class: Cofactor biosynthesis. Proteins placed by automatic annotation (unreviewed entries).

Sub-pathway: adenosylcobalamin from cob(II)yrinate a,c-diamide
Step 2 of 7: corrinoid adenosyltransferase (EC 2.5.1.17). Genes: Acel_0656 (A0LSL9)
  2 cob(II)alamin + reduced [electron-transfer flavoprotein] + 2 ATP = 2 adenosylcob(III)alamin + 2 triphosphate + oxidized [electron-transfer flavoprotein] + 3 H(+) [RHEA:28671]
  2 cob(II)yrinate a,c diamide + reduced [electron-transfer flavoprotein] + 2 ATP = 2 adenosylcob(III)yrinate a,c-diamide + 2 triphosphate + oxidized [electron-transfer flavoprotein] + 3 H(+) [RHEA:11528]
Step 5 of 7: adenosylcobinamide-phosphate guanylyltransferase (EC 2.7.7.62); adenosylcobinamide kinase (EC 2.7.1.156). Genes: Acel_0941 (A0LTF4)
  adenosylcob(III)inamide phosphate + GTP + H(+) = adenosylcob(III)inamide-GDP + diphosphate [RHEA:22712]
  adenosylcob(III)inamide + ATP = adenosylcob(III)inamide phosphate + ADP + H(+) [RHEA:15769]
  adenosylcob(III)inamide + GTP = adenosylcob(III)inamide phosphate + GDP + H(+) [RHEA:15765]
Step 7 of 7: adenosylcobinamide-GDP ribazoletransferase (EC 2.7.8.26). Genes: cobS (Acel_0939, A0LTF2)
  alpha-ribazole + adenosylcob(III)inamide-GDP = adenosylcob(III)alamin + GMP + H(+) [RHEA:16049]
  alpha-ribazole 5'-phosphate + adenosylcob(III)inamide-GDP = adenosylcob(III)alamin 5'-phosphate + GMP + H(+) [RHEA:23560]
